Selenocompound metabolism - Brevibacterium luteolum
KEGG pathway blut00450
Organism: Brevibacterium luteolum (Prokaryotes > Bacteria > Actinomycetota > Brevibacterium)
Derived from the reference map by orthology, which does not show that the pathway is active here.
Class: Metabolism > Metabolism of other amino acids

Reactions:
- L-Selenocysteine => L-Alanine + Hydrogen selenide. L-Selenocysteine + Reduced acceptor <=> Hydrogen selenide + L-Alanine + Acceptor (R03599, EC 4.4.1.16). Catalysed by cysteine desulfurase / selenocysteine lyase: sufS (EW640_03175).
- Hydrogen selenide => Selenophosphoric acid. ATP + Hydrogen selenide + H2O <=> AMP + Selenophosphoric acid + Orthophosphate (R03595, EC 2.7.9.3). Catalysed by selenide, water dikinase: selD (EW640_11175).
- L-Seryl-tRNA(Sec) + Selenophosphoric acid => L-Selenocysteinyl-tRNA(Sec). L-Seryl-tRNA(Sec) + Selenophosphoric acid <=> L-Selenocysteinyl-tRNA(Sec) + Orthophosphate (R08219, EC 2.9.1.1). Catalysed by L-seryl-tRNA(Ser) seleniumtransferase: EW640_11185.
- L-Selenocystathionine => Selenohomocysteine. L-Selenocystathionine + H2O <=> Selenohomocysteine + Ammonia + Pyruvate (R04941, EC 4.4.1.13). Catalysed by cysteine-S-conjugate beta-lyase: EW640_14510.
- Selenohomocysteine => L-Selenomethionine. Selenohomocysteine + 5-Methyltetrahydropteroyltri-L-glutamate <=> L-Selenomethionine + Tetrahydropteroyltri-L-glutamate (R09365, EC 2.1.1.14). Catalysed by 5-methyltetrahydropteroyltriglutamate--homocysteine methyltransferase: EW640_08765, metE (EW640_10745).
- L-Selenomethionine => Methaneselenol. L-Selenomethionine + H2O <=> Methaneselenol + Ammonia + 2-Oxobutanoate (R04770, EC 4.4.1.11). Catalysed by methionine-gamma-lyase: EW640_08645.
- L-Selenomethionine => Selenomethionyl-tRNA(Met). ATP + L-Selenomethionine + tRNA(Met) <=> AMP + Diphosphate + Selenomethionyl-tRNA(Met) (R04773, EC 6.1.1.10). Catalysed by methionyl-tRNA synthetase: EW640_07260.
- Selenite => Hydrogen selenide. Hydrogen selenide + 3 NADP+ + 3 H2O <=> Selenite + 3 NADPH + 5 H+ (R03596, EC 1.8.1.9). Catalysed by thioredoxin reductase (NADPH): trxB (EW640_10370).
- Methylselenic acid => Methaneselenol. 2 NADPH + 2 H+ + Methylselenic acid <=> 2 NADP+ + 2 H2O + Methaneselenol (R09372, EC 1.8.1.9). Catalysed by thioredoxin reductase (NADPH): trxB.
